D-alanine biosynthesis in Marinobacter maroccanus

Class: Amino-acid biosynthesis. Proteins placed by automatic annotation (unreviewed entries).

Sub-pathway: D-alanine from L-alanine
Step 1 of 1: alanine racemase (EC 5.1.1.1). Genes: alr (KEHDKFFH_16775, A0A2S5Z6F3)
  L-alanine = D-alanine [RHEA:20249]
